L-histidine biosynthesis in Caballeronia telluris

Class: Amino-acid biosynthesis. Proteins placed by automatic annotation (unreviewed entries).

Sub-pathway: L-histidine from 5-phospho-alpha-D-ribose 1-diphosphate
Step 1 of 9: ATP phosphoribosyltransferase (EC 2.4.2.17). Genes: hisG (AWB66_04710, A0A158JVD8)
  1-(5-phospho-beta-D-ribosyl)-ATP + diphosphate = 5-phospho-alpha-D-ribose 1-diphosphate + ATP [RHEA:18473]
Step 2 of 9: phosphoribosyl-ATP diphosphatase (EC 3.6.1.31). Genes: hisE (AWB66_04701, A0A158JUZ9)
  1-(5-phospho-beta-D-ribosyl)-ATP + H2O = 1-(5-phospho-beta-D-ribosyl)-5'-AMP + diphosphate + H(+) [RHEA:22828]
Step 3 of 9: phosphoribosyl-AMP cyclohydrolase (EC 3.5.4.19); phosphoribosyl-ATP diphosphatase (EC 3.6.1.31). Genes: hisI (AWB66_04702, A0A158JVY0)
  1-(5-phospho-beta-D-ribosyl)-5'-AMP + H2O = 1-(5-phospho-beta-D-ribosyl)-5-[(5-phospho-beta-D-ribosylamino)methylideneamino]imidazole-4-carboxamide [RHEA:20049]
  1-(5-phospho-beta-D-ribosyl)-ATP + H2O = 1-(5-phospho-beta-D-ribosyl)-5'-AMP + diphosphate + H(+) [RHEA:22828]
Step 4 of 9: 1-(5-phosphoribosyl)-5-[(5-phosphoribosylamino)methylideneamino]imidazole-4-carboxamide isomerase (EC 5.3.1.16). Genes: hisA (AWB66_04704, A0A158JVZ1)
  1-(5-phospho-beta-D-ribosyl)-5-[(5-phospho-beta-D-ribosylamino)methylideneamino]imidazole-4-carboxamide = 5-[(5-phospho-1-deoxy-D-ribulos-1-ylimino)methylamino]-1-(5-phospho-beta-D-ribosyl)imidazole-4-carboxamide [RHEA:15469]
Step 5 of 9: imidazole glycerol-phosphate synthase (EC 4.3.2.10). Genes: hisF (AWB66_04703, A0A158JV10)
  5-[(5-phospho-1-deoxy-D-ribulos-1-ylimino)methylamino]-1-(5-phospho-beta-D-ribosyl)imidazole-4-carboxamide + L-glutamine = D-erythro-1-(imidazol-4-yl)glycerol 3-phosphate + 5-amino-1-(5-phospho-beta-D-ribosyl)imidazole-4-carboxamide + L-glutamate + H(+) [RHEA:24793]
Step 5 of 9: imidazole glycerol-phosphate synthase (EC 4.3.2.10); glutaminase (EC 3.5.1.2). Genes: hisH (AWB66_04705, A0A158JV15)
  5-[(5-phospho-1-deoxy-D-ribulos-1-ylimino)methylamino]-1-(5-phospho-beta-D-ribosyl)imidazole-4-carboxamide + L-glutamine = D-erythro-1-(imidazol-4-yl)glycerol 3-phosphate + 5-amino-1-(5-phospho-beta-D-ribosyl)imidazole-4-carboxamide + L-glutamate + H(+) [RHEA:24793]
  L-glutamine + H2O = L-glutamate + NH4(+) [RHEA:15889]
Step 6 of 9: imidazoleglycerol-phosphate dehydratase (EC 4.2.1.19). Genes: hisB (AWB66_04707, A0A158JV24)
  D-erythro-1-(imidazol-4-yl)glycerol 3-phosphate = 3-(imidazol-4-yl)-2-oxopropyl phosphate + H2O [RHEA:11040]
Step 7 of 9: histidinol-phosphate transaminase (EC 2.6.1.9). Genes: hisC (AWB66_01156, A0A158FPX8), hisC (AWB66_01372, A0A158FXC6), hisC (AWB66_04708, A0A158JUP4), hisC (AWB66_04873, A0A158JZ91)
  L-histidinol phosphate + 2-oxoglutarate = 3-(imidazol-4-yl)-2-oxopropyl phosphate + L-glutamate [RHEA:23744]
Step 9 of 9: histidinol dehydrogenase (EC 1.1.1.23). Genes: hisD (AWB66_04709, A0A158JWN6)
  L-histidinol + 2 NAD(+) + H2O = L-histidine + 2 NADH + 3 H(+) [RHEA:20641]

Not placed at a step:
Other members. Genes: hisZ (AWB66_03114, A0A158IK32)
